# Chronic myeloid leukemia - Ochotona princeps (American pika)
KEGG pathway opi05220
Organism: Ochotona princeps (American pika) (Eukaryotes > Animals > Mammals > Lagomorpha)
Derived from the reference map by orthology, which does not show that the pathway is active here.
Class: Human Diseases > Cancer: specific types

Chronic myeloid leukemia (CML) is a clonal myeloproliferative disorder of a pluripotent stem cell. The natural history of CML has a triphasic clinical course comprising of an initial chronic phase (CP), which is characterized by expansion of functionally normal myeloid cells, followed by an accelerated phase (AP) and finally a more aggressive blast phase (BP), with loss of terminal differentiation capacity. On the cellular level, CML is associated with a specific chromosome abnormality, the t(9; 22) reciprocal translocation that forms the Philadelphia (Ph) chromosome. The Ph chromosome is the result of a molecular rearrangement between the c-ABL proto-oncogene on chromosome 9 and the BCR (breakpoint cluster region) gene on chromosome 22. The BCR/ABL fusion gene encodes p210 BCR/ABL, an oncoprotein, which, unlike the normal p145 c-Abl, has constitutive tyrosine kinase activity and is predominantly localized in the cytoplasm. While fusion of c-ABL and BCR is believed to be the primary cause of the chronic phase of CML, progression to blast crisis requires other molecular changes. Common secondary abnormalities include mutations in TP53, RB, and p16/INK4A, or overexpression of genes such as EVI1. Additional chromosome translocations are also observed,such as t(3;21)(q26;q22), which generates AML1-EVI1.

## Interactions and regulation (reference wiring, genes placed by orthology)
* Key: -> activation, -| inhibition, => induced expression, =| repressed expression, --- binding, -+- dissociation, ..> indirect effect, -/- lost interaction, ... state change.
* ABL1/BCR -> GRB2; STAT5A/101518842 [STAT5B]
* ABL1/BCR -> the complex of CRK/CRKL + CBL; SHC1 group (SHC1, SHC2, SHC3, SHC4) (phosphorylation)
* ABL1/BCR ..> MYC
* the complex of CRK/CRKL + CBL -> PIK3CA group (PIK3CA, PIK3CD, PIK3CB, PIK3R2, PIK3R1, PIK3R3)
* PIK3CA group is linked to AKT2/AKT1/AKT3 via Phosphatidylinositol-3,4,5-trisphosphate
* AKT2/AKT1/AKT3 -> CHUK/IKBKB/IKBKG; MDM2/101533416 [MDM2] (phosphorylation)
* AKT2/AKT1/AKT3 -| BAD; CDKN1B (phosphorylation)
* BAD -| BCL2L1
* CHUK/IKBKB/IKBKG phosphorylates NFKBIA
* MDM2/101533416 [MDM2] -| TP53
* GRB2 -> GAB2; SOS1/SOS2
* GAB2 -> PIK3CA group; PTPN11
* SOS1/SOS2 -> HRAS/KRAS/NRAS
* HRAS/KRAS/NRAS -> BRAF/RAF1/ARAF
* BRAF/RAF1/ARAF -> MAP2K1/MAP2K2/105942099 [MAP2K2] (phosphorylation)
* MAP2K1/MAP2K2/105942099 [MAP2K2] -> MAPK3/101525427 [ERK] (phosphorylation)
* STAT5A/101518842 [STAT5B] => BCL2L1
* NFKB1/RELA -+- NFKBIA
* 101531644 [CDKN2A] -/- MDM2/101533416 [MDM2]
* TP53 => CDKN1A
* CDKN1A -| the complex of CDK4/CDK6 + CCND1
* the complex of CDK4/CDK6 + CCND1 phosphorylates RB1
* 101531644 [CDKN2A] -/- the complex of CDK4/CDK6 + CCND1
* TP53 -/- CDKN1A; GADD45B/GADD45A/GADD45G; BAX; BAK1; DDB2; POLK
* E2F1/E2F2/E2F3 -+- RB1
* TGFB1 group (TGFB1, TGFB2, TGFB3, 101529904 [TGFB1]) -> the complex of TGFBR2 + TGFBR1
* the complex of TGFBR2 + TGFBR1 -> SMAD3 (phosphorylation)
* SMAD4 --- SMAD3
* MECOM -> the complex of HDAC1/HDAC2/101529108 [HDAC1_2] + CTBP2/CTBP1
* MECOM/RUNX1 -> the complex of HDAC1/HDAC2/101529108 [HDAC1_2] + CTBP2/CTBP1

## Genes
* BCR (101533660): breakpoint cluster region protein isoform X1 [K08878; EC 2.7.11.1]
* ABL1 (101517017): tyrosine-protein kinase ABL1 isoform X1 [K06619; EC 2.7.10.2]
* CRK (101527001): adapter molecule crk isoform X1 [K04438]
* CRKL (101519209): crk-like protein [K04438]
* CBL (101522794): E3 ubiquitin-protein ligase CBL [K04707; EC 2.3.2.27]
* PIK3CA (101519449): phosphatidylinositol 4,5-bisphosphate 3-kinase catalytic subunit alpha isoform [K00922; EC 2.7.1.153]
* PIK3CD (101533851): phosphatidylinositol 4,5-bisphosphate 3-kinase catalytic subunit delta isoform isoform X3 [K00922; EC 2.7.1.153]
* PIK3CB (101533024): phosphatidylinositol 4,5-bisphosphate 3-kinase catalytic subunit beta isoform [K00922; EC 2.7.1.153]
* PIK3R2 (101532354): phosphatidylinositol 3-kinase regulatory subunit beta [K02649]
* PIK3R1 (101517982): phosphatidylinositol 3-kinase regulatory subunit alpha isoform X1 [K02649]
* PIK3R3 (101528030): phosphatidylinositol 3-kinase regulatory subunit gamma isoform X1 [K02649]
* AKT2 (101533296): RAC-beta serine/threonine-protein kinase [K04456; EC 2.7.11.1]
* AKT1 (101519021): RAC-alpha serine/threonine-protein kinase [K04456; EC 2.7.11.1]
* AKT3 (101525801): RAC-gamma serine/threonine-protein kinase isoform X1 [K04456; EC 2.7.11.1]
* BAD (101534340): bcl2-associated agonist of cell death [K02158]
* BCL2L1 (101518143): bcl-2-like protein 1 [K04570]
* CHUK (101536073): inhibitor of nuclear factor kappa-B kinase subunit alpha [K04467; EC 2.7.11.10]
* IKBKB (101517015): inhibitor of nuclear factor kappa-B kinase subunit beta isoform X1 [K07209; EC 2.7.11.10]
* IKBKG (101535976): NF-kappa-B essential modulator [K07210]
* NFKBIA (101536420): NF-kappa-B inhibitor alpha [K04734]
* NFKB1 (101531611): LOW QUALITY PROTEIN: nuclear factor NF-kappa-B p105 subunit [K02580]
* RELA (101530066): transcription factor p65 [K04735]
* MDM2 (101519018): LOW QUALITY PROTEIN: E3 ubiquitin-protein ligase Mdm2 [K06643; EC 2.3.2.27]
* 101533416: LOW QUALITY PROTEIN: E3 ubiquitin-protein ligase Mdm2-like [K06643; EC 2.3.2.27]
* TP53 (101528346): cellular tumor antigen p53 [K04451]
* CDKN1B (101522654): cyclin-dependent kinase inhibitor 1B [K06624]
* GRB2 (101531037): growth factor receptor-bound protein 2 isoform X1 [K04364]
* GAB2 (101524341): GRB2-associated-binding protein 2 [K08091]
* PTPN11 (101529639): tyrosine-protein phosphatase non-receptor type 11 [K07293; EC 3.1.3.48]
* SOS1 (101534610): son of sevenless homolog 1 isoform X1 [K03099]
* SOS2 (101525349): son of sevenless homolog 2 isoform X1 [K03099]
* HRAS (101531636): GTPase HRas [K02833]
* KRAS (101534080): GTPase KRas isoform X1 [K07827]
* NRAS (101524465): GTPase NRas [K07828]
* RAF1 (101534290): RAF proto-oncogene serine/threonine-protein kinase isoform X2 [K04366; EC 2.7.11.1]
* ARAF (101529871): serine/threonine-protein kinase A-Raf [K08845; EC 2.7.11.1]
* BRAF (101526188): serine/threonine-protein kinase B-raf isoform X2 [K04365; EC 2.7.11.1]
* MAP2K1 (101533612): dual specificity mitogen-activated protein kinase kinase 1 [K04368; EC 2.7.12.2]
* 105942099: LOW QUALITY PROTEIN: dual specificity mitogen-activated protein kinase kinase 2-like [K04369; EC 2.7.12.2]
* MAP2K2 (101529486): dual specificity mitogen-activated protein kinase kinase 2 [K04369; EC 2.7.12.2]
* MAPK3 (101530701): mitogen-activated protein kinase 3 isoform X1 [K04371; EC 2.7.11.24]
* 101525427: mitogen-activated protein kinase 1 [K04371; EC 2.7.11.24]
* SHC1 (101529134): SHC-transforming protein 1 isoform X1 [K06279]
* SHC2 (101522080): SHC-transforming protein 2 [K17447]
* SHC3 (101522287): SHC-transforming protein 3 [K17448]
* SHC4 (101535980): SHC-transforming protein 4 [K17449]
* MYC (101522285): myc proto-oncogene protein [K04377]
* STAT5A (101519331): signal transducer and activator of transcription 5A [K11223]
* 101518842: signal transducer and activator of transcription 5B [K11224]
* 101531644: cyclin-dependent kinase inhibitor 2A [K06621]
* CDKN1A (101522490): cyclin-dependent kinase inhibitor 1 [K06625]
* CCND1 (101531631): G1/S-specific cyclin-D1 isoform X2 [K04503]
* CDK4 (101530437): cyclin-dependent kinase 4 [K02089; EC 2.7.11.22]
* CDK6 (101530682): cyclin-dependent kinase 6 [K02091; EC 2.7.11.22]
* RB1 (101517612): retinoblastoma-associated protein [K06618]
* E2F1 (101529862): transcription factor E2F1 [K17454]
* E2F2 (101528728): transcription factor E2F2 [K09389]
* E2F3 (101536117): transcription factor E2F3 [K06620]
* GADD45B (101516300): growth arrest and DNA damage-inducible protein GADD45 beta [K04402]
* GADD45A (101519285): growth arrest and DNA damage-inducible protein GADD45 alpha isoform X1 [K04402]
* GADD45G (101521693): growth arrest and DNA damage-inducible protein GADD45 gamma [K04402]
* BAX (101517703): apoptosis regulator BAX [K02159]
* BAK1 (101516199): bcl-2 homologous antagonist/killer [K14021]
* DDB2 (101527969): DNA damage-binding protein 2 [K10140]
* POLK (101528874): DNA polymerase kappa [K03511; EC 2.7.7.7]
* TGFB1 (101533379): transforming growth factor beta-1 proprotein [K13375]
* 101529904: transforming growth factor beta-1 proprotein-like [K13375]
* TGFB2 (101516556): transforming growth factor beta-2 proprotein isoform X1 [K13376]
* TGFB3 (101525102): transforming growth factor beta-3 proprotein [K13377]
* TGFBR1 (101533160): TGF-beta receptor type-1 [K04674; EC 2.7.11.30]
* TGFBR2 (101534968): TGF-beta receptor type-2 isoform X1 [K04388; EC 2.7.11.30]
* SMAD3 (101532983): mothers against decapentaplegic homolog 3 isoform X1 [K23605]
* SMAD4 (101525575): mothers against decapentaplegic homolog 4 isoform X1 [K04501]
* MECOM (101517451): histone-lysine N-methyltransferase MECOM isoform X2 [K04462; EC 2.1.1.367]
* RUNX1 (101527002): runt-related transcription factor 1 isoform X1 [K08367]
* CTBP2 (101527446): C-terminal-binding protein 2 isoform X1 [K04496; EC 1.1.1.428]
* CTBP1 (101526295): C-terminal-binding protein 1 isoform X3 [K04496; EC 1.1.1.428]
* HDAC1 (101518320): histone deacetylase 1 [K06067; EC 3.5.1.98]
* 101529108: LOW QUALITY PROTEIN: histone deacetylase 2-like [K06067; EC 3.5.1.98]
* HDAC2 (101518852): histone deacetylase 2 [K06067; EC 3.5.1.98]

## Compounds on the reference map, across all species
Phosphatidylinositol-3,4,5-trisphosphate

## Related pathways
* MAPK signaling pathway; Cell cycle; p53 signaling pathway; PI3K-Akt signaling pathway; Apoptosis; TGF-beta signaling pathway; Hematopoietic cell lineage
